Calvin cycle in Azospirillum lipoferum 4B

Class: Carbohydrate biosynthesis. Proteins placed by automatic annotation (unreviewed entries).

Member: fructose-bisphosphate aldolase (EC 4.1.2.13). Genes: cbbA (AZOLI_p10716, G7ZBV8)
  beta-D-fructose 1,6-bisphosphate = D-glyceraldehyde 3-phosphate + dihydroxyacetone phosphate [RHEA:14729]
